Galactose metabolism in Thermoanaerobacter pseudethanolicus ATCC 33223
Subsystem of AGORA2 Thermoanaerobacter pseudethanolicus ATCC 33223, a genome-scale metabolic model of Thermoanaerobacter pseudethanolicus ATCC 33223, version 2.01. It holds 5 reactions and 6 genes.

- D-Glucose 1-phosphate + H+ + UTP <-> Diphosphate + UDPglucose in the cytosol. UTP-Glucose-1-Phosphate Uridylyltransferase (EC 2.7.7.9), encoded by TETH39_RS07925.
- UDPglucose <-> UDP-D-galactose(2-) in the cytosol. UDPglucose 4-Epimerase (EC 5.1.3.2), encoded by TETH39_RS03100.
- D-galactopyranose 1-phosphate + H+ + UTP <-> Diphosphate + UDP-D-galactose(2-) in the cytosol. Galactose-1-Phosphate Uridylyltransferase (EC 2.7.7.10, 2.7.7.64), encoded by TETH39_RS03090 or TETH39_RS10195.
- H2O + Lactose -> D-Galactose + D-glucose in the cytosol. b-galactosidase (EC 3.2.1.23), encoded by TETH39_RS03135.
- ATP + D-Galactose -> ADP + D-galactopyranose 1-phosphate + H+ in the cytosol. Galactokinase (EC 2.7.1.6), encoded by TETH39_RS03095.